Gut microbiome atlas model msp_0009: Fatty Acid Degradation
Organism: [Clostridium] bolteae (metagenomic species pangenome msp_0009)
7 reactions.
The model file names no subsystems; reactions are grouped by the subsystem or pathway that their identifiers have in BiGG, VMH, KEGG or MetaCyc, so a group may be only a fragment of its pathway.

reaction | equation | compartment | EC | gene rule | PMID
rxn00178: Acetyl-CoA:acetyl-CoA C-acetyltransferase | CoA + Acetoacetyl-CoA → 2 Acetyl-CoA | cytosol | 2.3.1.16, 2.3.1.9 | - | -
rxn01451: (S)-3-Hydroxybutanoyl-CoA:NAD+ oxidoreductase | NADH + H+ + Acetoacetyl-CoA → NAD + (S)-3-Hydroxybutyryl-CoA | cytosol | 1.1.1.35, 1.1.1.211 | - | -
rxn02167: (S)-3-Hydroxybutanoyl-CoA hydro-lyase | (S)-3-Hydroxybutyryl-CoA ⇌ H2O + Crotonyl-CoA | cytosol | 4.2.1.17 | - | -
rxn00872: Butanoyl-CoA:oxygen 2-oxidoreductase | Crotonyl-CoA + FADH2 → FAD + Butyryl-CoA | cytosol | 1.3.3.6, 1.3.99.2, 1.3.99.3, 1.3.99.- | - | -
rxn03251: Hexanoyl-CoA:(acceptor) 2,3-oxidoreductase | FADH2 + (2E)-Hexenoyl-CoA → FAD + Hexanoyl-CoA | cytosol | 1.3.3.6, 1.3.99.2, 1.3.99.3, 1.3.99.13, 1.3.99.- | - | -
rxn05871: primary_alcohol:NAD+ oxidoreductase | NADH + H+ + RCHO → NAD + 1-Alcohol | cytosol | 1.1.1.1, 1.1.1.71 | - | -
rxn06071: Rubredoxin:NAD+ oxidoreductase | NAD + Reduced rubredoxin ⇌ NADH + H+ + Oxidized rubredoxin | cytosol | 1.18.1.1, 1.18.1.4 | - | -